IMP biosynthesis via de novo pathway in Hyalangium minutum

Class: Purine metabolism. Proteins placed by automatic annotation (unreviewed entries).

Sub-pathway: IMP from 5-formamido-1-(5-phospho-D-ribosyl)imidazole-4-carboxamide
Step 1 of 1: IMP cyclohydrolase (EC 3.5.4.10); phosphoribosylaminoimidazolecarboxamide formyltransferase (EC 2.1.2.3). Genes: purH (DB31_4326, A0A085W3F7)
  IMP + H2O = 5-formamido-1-(5-phospho-D-ribosyl)imidazole-4-carboxamide [RHEA:18445]
  (6R)-10-formyltetrahydrofolate + 5-amino-1-(5-phospho-beta-D-ribosyl)imidazole-4-carboxamide = 5-formamido-1-(5-phospho-D-ribosyl)imidazole-4-carboxamide + (6S)-5,6,7,8-tetrahydrofolate [RHEA:22192]

Sub-pathway: N(1)-(5-phospho-D-ribosyl)glycinamide from 5-phospho-alpha-D-ribose 1-diphosphate
Step 1 of 2: amidophosphoribosyltransferase (EC 2.4.2.14). Genes: purF (DB31_3721, A0A085WV78)
  5-phospho-beta-D-ribosylamine + L-glutamate + diphosphate = 5-phospho-alpha-D-ribose 1-diphosphate + L-glutamine + H2O [RHEA:14905]
Step 2 of 2: phosphoribosylamine--glycine ligase (EC 6.3.4.13). Genes: purD (DB31_4324, A0A085W3F5)
  5-phospho-beta-D-ribosylamine + glycine + ATP = N(1)-(5-phospho-beta-D-ribosyl)glycinamide + ADP + phosphate + H(+) [RHEA:17453]

Sub-pathway: N(2)-formyl-N(1)-(5-phospho-D-ribosyl)glycinamide from N(1)-(5-phospho-D-ribosyl)glycinamide (10-formyl THF route)
Step 1 of 1: phosphoribosylglycinamide formyltransferase 1 (EC 2.1.2.2). Genes: purN (DB31_1727, A0A085WAJ6)
  N(1)-(5-phospho-beta-D-ribosyl)glycinamide + (6R)-10-formyltetrahydrofolate = N(2)-formyl-N(1)-(5-phospho-beta-D-ribosyl)glycinamide + (6S)-5,6,7,8-tetrahydrofolate + H(+) [RHEA:15053]

Sub-pathway: 5-amino-1-(5-phospho-D-ribosyl)imidazole from N(2)-formyl-N(1)-(5-phospho-D-ribosyl)glycinamide
Step 1 of 2: phosphoribosylformylglycinamidine synthase (EC 6.3.5.3). Genes: purL (DB31_3198, A0A085WTQ5)
  N(2)-formyl-N(1)-(5-phospho-beta-D-ribosyl)glycinamide + L-glutamine + ATP + H2O = 2-formamido-N(1)-(5-O-phospho-beta-D-ribosyl)acetamidine + L-glutamate + ADP + phosphate + H(+) [RHEA:17129]
Step 2 of 2: phosphoribosylformylglycinamidine cyclo-ligase (EC 6.3.3.1). Genes: purM (DB31_1728, A0A085WAJ7)
  2-formamido-N(1)-(5-O-phospho-beta-D-ribosyl)acetamidine + ATP = 5-amino-1-(5-phospho-beta-D-ribosyl)imidazole + ADP + phosphate + H(+) [RHEA:23032]

Sub-pathway: 5-amino-1-(5-phospho-D-ribosyl)imidazole-4-carboxylate from 5-amino-1-(5-phospho-D-ribosyl)imidazole (N5-CAIR route)
Step 1 of 2: 5-(carboxyamino)imidazole ribonucleotide synthase (EC 6.3.4.18). Genes: purK (DB31_2828, A0A085W6C2)
  5-amino-1-(5-phospho-beta-D-ribosyl)imidazole + hydrogencarbonate + ATP = 5-carboxyamino-1-(5-phospho-D-ribosyl)imidazole + ADP + phosphate + 2 H(+) [RHEA:19317]
Step 2 of 2: 5-(carboxyamino)imidazole ribonucleotide mutase (EC 5.4.99.18). Genes: purE (DB31_2827, A0A085W6C1)
  5-carboxyamino-1-(5-phospho-D-ribosyl)imidazole + H(+) = 5-amino-1-(5-phospho-D-ribosyl)imidazole-4-carboxylate [RHEA:13193]

Sub-pathway: 5-amino-1-(5-phospho-D-ribosyl)imidazole-4-carboxamide from 5-amino-1-(5-phospho-D-ribosyl)imidazole-4-carboxylate
Step 1 of 2: phosphoribosylaminoimidazolesuccinocarboxamide synthase (EC 6.3.2.6). Genes: purC (DB31_6091, A0A085VWK5)
  5-amino-1-(5-phospho-D-ribosyl)imidazole-4-carboxylate + L-aspartate + ATP = (2S)-2-[5-amino-1-(5-phospho-beta-D-ribosyl)imidazole-4-carboxamido]succinate + ADP + phosphate + 2 H(+) [RHEA:22628]
Step 2 of 2: adenylosuccinate lyase (EC 4.3.2.2). Genes: DB31_6087 (A0A085VWK1)
  (2S)-2-[5-amino-1-(5-phospho-beta-D-ribosyl)imidazole-4-carboxamido]succinate = 5-amino-1-(5-phospho-beta-D-ribosyl)imidazole-4-carboxamide + fumarate [RHEA:23920]
  N(6)-(1,2-dicarboxyethyl)-AMP = fumarate + AMP [RHEA:16853]

Sub-pathway: formate from 10-formyl-5,6,7,8-tetrahydrofolate
Step 1 of 1: formyltetrahydrofolate deformylase (EC 3.5.1.10). Genes: purU (DB31_6106, A0A085VVQ1)
  (6R)-10-formyltetrahydrofolate + H2O = (6S)-5,6,7,8-tetrahydrofolate + formate + H(+) [RHEA:19833]
